5-phospho-alpha-D-ribose 1-diphosphate biosynthesis in Parvibium lacunae

Class: Metabolic intermediate biosynthesis. Proteins placed by automatic annotation (unreviewed entries).

Sub-pathway: 5-phospho-alpha-D-ribose 1-diphosphate from D-ribose 5-phosphate (route I)
Step 1 of 1: ribose-phosphate diphosphokinase (EC 2.7.6.1). Genes: prs (DU000_09195, A0A368L0L3)
  D-ribose 5-phosphate + ATP = 5-phospho-alpha-D-ribose 1-diphosphate + AMP + H(+) [RHEA:15609]
